Organism: Aethionema arabicum
Source: PlantRegMap
Method: promoter scan with the factor's binding motif, no further support

Genes with the motif in their promoter (485):
AA1024G00002, AA102G00051, AA102G00328, AA102G00337, AA106G00015, AA107G00004, AA107G00005, AA109G00002, AA10G00019, AA10G00028, AA10G00078, AA10G00132, AA10G00133, AA10G00140, AA10G00237, AA10G00395, AA10G00405, AA10G00438, AA10G00439, AA10G00473, AA10G00483, AA1124G00001, AA114G00019, AA115G00004, AA115G00007,
AA115G00009, AA116G00011, AA118G00016, AA118G00023, AA119G00009, AA122G00010, AA123G00084, AA123G00109, AA123G00141, AA123G00161, AA123G00174, AA124G00012, AA12G00075, AA12G00168, AA12G00191, AA134G00047, AA136G00011, AA136G00012, AA13G00001, AA13G00006, AA13G00026, AA142G00007, AA143G00004, AA144G00001, AA14G00006,
AA14G00037, AA14G00048, AA14G00103, AA150G00007, AA151G00005, AA1558G00001, AA1584G00001, AA15G00091, AA15G00099, AA15G00127, AA15G00164, AA15G00257, AA162G00002, AA162G00003, AA163G00006, AA163G00011, AA166G00013, AA16G00102, AA16G00115, AA16G00119, AA170G00003, AA17G00013, AA17G00041, AA18G00050, AA18G00098,
AA18G00114, AA18G00183, AA18G00214, AA18G00219, AA18G00222, AA190G00004, AA190G00005, AA190G00006, AA193G00007, AA195G00003, AA1980G00002, AA198G00035, AA19G00173, AA19G00419, AA19G00458, AA19G00459, AA1G00100, AA1G00124, AA200G00003, AA20G00052, AA21G00012, AA21G00143, AA21G00262, AA21G00267, AA21G00328,
AA21G00351, AA21G00454, AA21G00501, AA21G00502, AA21G00503, AA21G00504, AA21G00526, AA21G00527, AA21G00528, AA21G00529, AA21G00552, AA21G00557, AA224G00005, AA224G00007, AA22G00062, AA22G00074, AA230G00002, AA230G00005, AA231G00012, AA237G00004, AA239G00004, AA23G00089, AA23G00098, AA244G00010, AA246G00005,
AA248G00003, AA24G00042, AA255G00003, AA25G00084, AA26G00045, AA26G00056, AA26G00161, AA26G00230, AA26G00326, AA26G00398, AA26G00460, AA26G00470, AA26G00523, AA26G00535, AA26G00679, AA26G00685, AA26G00717, AA26G00722, AA26G00747, AA26G00753, AA26G00791, AA26G00798, AA271G00002, AA27G00046, AA27G00179,
AA27G00192, AA284G00004, AA28G00017, AA290G00005, AA29G00009, AA2G00052, AA2G00082, AA2G00096, AA2G00247, AA2G00248, AA2G00249, AA2G00250, AA2G00251, AA2G00252, AA2G00253, AA2G00254, AA2G00255, AA2G00256, AA2G00257, AA2G00258, AA2G00259, AA2G00260, AA2G00261, AA2G00262, AA30G00045,
AA30G00170, AA31G00015, AA31G00031, AA31G00048, AA31G00074, AA31G00266, AA31G00375, AA31G00434, AA31G00568, AA31G00609, AA31G00615, AA31G00620, AA31G00657, AA31G00789, AA321G00003, AA32G00027, AA32G00118, AA32G00175, AA32G00285, AA32G00426, AA32G00492, AA32G00564, AA32G00723, AA32G00874, AA32G00976,
AA32G00981, AA32G00994, AA32G01085, AA32G01128, AA32G01139, AA32G01148, AA32G01149, AA32G01206, AA33G00040, AA33G00071, AA33G00104, AA33G00134, AA33G00135, AA33G00201, AA33G00240, AA33G00338, AA34G00056, AA351G00001, AA36G00031, AA375G00001, AA37G00016, AA37G00072, AA37G00073, AA37G00074, AA37G00075,
AA37G00076, AA37G00077, AA37G00078, AA37G00079, AA37G00115, AA37G00181, AA37G00199, AA386G00002, AA38G00049, AA392G00001, AA39G00009, AA39G00092, AA39G00109, AA39G00129, AA39G00152, AA39G00194, AA39G00216, AA39G00256, AA39G00283, AA39G00327, AA39G00343, AA39G00374, AA39G00401, AA39G00462, AA39G00463,
AA39G00534, AA39G00656, AA39G00712, AA3G00003, AA3G00021, AA3G00149, AA3G00163, AA3G00232, AA3G00256, AA3G00317, AA403G00004, AA40G00043, AA40G00167, AA40G00181, AA40G00238, AA40G00245, AA40G00294, AA40G00364, AA40G00434, AA40G00460, AA40G00476, AA40G00596, AA41G00022, AA41G00041, AA41G00062,
AA424G00002, AA43G00004, AA43G00009, AA43G00010, AA43G00014, AA43G00028, AA43G00059, AA43G00060, AA43G00061, AA43G00062, AA43G00063, AA43G00064, AA43G00065, AA43G00066, AA447G00001, AA447G00002, AA447G00004, AA44G00011, AA44G00049, AA44G00050, AA44G00156, AA44G00273, AA44G00276, AA44G00279, AA44G00286,
AA44G00287, AA44G00290, AA44G00384, AA44G00424, AA44G00489, AA44G00498, AA44G00516, AA44G00519, AA44G00615, AA452G00002, AA454G00001, AA461G00001, AA462G00001, AA46G00013, AA46G00032, AA46G00098, AA46G00149, AA46G00185, AA46G00210, AA48G00022, AA48G00039, AA49G00027, AA49G00038, AA4G00266, AA4G00280,
AA503G00005, AA50G00016, AA50G00022, AA51G00016, AA52G00051, AA53G00001, AA53G00207, AA53G00286, AA53G00311, AA53G00329, AA53G00392, AA53G00512, AA53G00570, AA53G00740, AA53G00767, AA53G00816, AA53G00905, AA53G00910, AA53G01126, AA53G01155, AA53G01210, AA546G00001, AA549G00003, AA54G00042, AA54G00079,
AA54G00087, AA54G00105, AA54G00125, AA54G00191, AA54G00192, AA54G00236, AA54G00242, AA54G00311, AA54G00320, AA55G00004, AA55G00060, AA56G00045, AA56G00084, AA57G00012, AA57G00031, AA57G00032, AA57G00065, AA57G00272, AA57G00488, AA584G00001, AA58G00012, AA59G00029, AA5G00021, AA5G00024, AA5G00095,
AA5G00155, AA5G00221, AA60G00004, AA60G00072, AA60G00165, AA60G00210, AA60G00231, AA60G00232, AA60G00233, AA60G00234, AA60G00240, AA60G00241, AA60G00242, AA60G00243, AA60G00244, AA60G00245, AA61G00089, AA61G00226, AA61G00257, AA61G00313, AA61G00326, AA61G00327, AA61G00452, AA61G00496, AA61G00633,
AA61G00657, AA634G00003, AA634G00004, AA65G00165, AA65G00285, AA65G00305, AA65G00318, AA65G00350, AA668G00001, AA66G00016, AA67G00028, AA69G00035, AA6G00127, AA6G00256, AA6G00274, AA6G00275, AA6G00332, AA706G00001, AA70G00016, AA70G00035, AA73G00018, AA746G00001, AA74G00026, AA751G00003, AA75G00014,
AA75G00024, AA78G00007, AA7G00047, AA7G00079, AA7G00083, AA80G00002, AA814G00003, AA81G00004, AA81G00016, AA81G00018, AA82G00001, AA82G00008, AA82G00013, AA82G00017, AA82G00019, AA82G00023, AA83G00013, AA87G00012, AA87G00197, AA87G00200, AA87G00225, AA87G00331, AA87G00337, AA87G00384, AA888G00001,
AA888G00002, AA88G00014, AA89G00005, AA89G00008, AA89G00027, AA89G00043, AA8G00126, AA8G00152, AA8G00208, AA8G00227, AA8G00267, AA8G00276, AA8G00326, AA8G00334, AA8G00338, AA90G00001, AA90G00006, AA93G00011, AA93G00079, AA93G00094, AA93G00140, AA93G00254, AA946G00001, AA95G00014, AA96G00015,
AA96G00119, AA96G00133, AA96G00162, AA97G00015, AA97G00017, AA98G00016, AA996G00004, AA9G00037, AA9G00175, AA9G00195

Regulon: AA5G00069 targets
